Tetrahydrofolate biosynthesis in Neisseria wadsworthii 9715

Class: Cofactor biosynthesis. Proteins placed by automatic annotation (unreviewed entries).

Sub-pathway: 2-amino-4-hydroxy-6-hydroxymethyl-7,8-dihydropteridine diphosphate from 7,8-dihydroneopterin triphosphate
Step 3 of 4: dihydroneopterin aldolase (EC 4.1.2.25); 7,8-dihydroneopterin epimerase (EC 5.1.99.8). Genes: folB (HMPREF9370_1410, G4CQQ0)
  7,8-dihydroneopterin = 6-hydroxymethyl-7,8-dihydropterin + glycolaldehyde [RHEA:10540]
  7,8-dihydroneopterin = 7,8-dihydromonapterin [RHEA:45328]

Sub-pathway: 7,8-dihydrofolate from 2-amino-4-hydroxy-6-hydroxymethyl-7,8-dihydropteridine diphosphate and 4-aminobenzoate
Step 1 of 2: dihydropteroate synthase (EC 2.5.1.15). Genes: folP (HMPREF9370_1078, G4CPR8)
  (7,8-dihydropterin-6-yl)methyl diphosphate + 4-aminobenzoate = 7,8-dihydropteroate + diphosphate [RHEA:19949]
Step 2 of 2: tetrahydrofolate synthase (EC 6.3.2.17); dihydrofolate synthase (EC 6.3.2.12). Genes: folC (HMPREF9370_1151, G4CPZ1)
  (6S)-5,6,7,8-tetrahydrofolyl-(gamma-L-Glu)(n) + L-glutamate + ATP = (6S)-5,6,7,8-tetrahydrofolyl-(gamma-L-Glu)(n+1) + ADP + phosphate + H(+) [RHEA:10580]
  7,8-dihydropteroate + L-glutamate + ATP = 7,8-dihydrofolate + ADP + phosphate + H(+) [RHEA:23584]
  (6R)-5,10-methylenetetrahydrofolyl-(gamma-L-Glu)(n) + L-glutamate + ATP = (6R)-5,10-methylenetetrahydrofolyl-(gamma-L-Glu)(n+1) + ADP + phosphate + H(+) [RHEA:51912]
  10-formyltetrahydrofolyl-(gamma-L-Glu)(n) + L-glutamate + ATP = 10-formyltetrahydrofolyl-(gamma-L-Glu)(n+1) + ADP + phosphate + H(+) [RHEA:51904]

Sub-pathway: 5,6,7,8-tetrahydrofolate from 7,8-dihydrofolate
Step 1 of 1: dihydrofolate reductase (EC 1.5.1.3). Genes: folA (HMPREF9370_1286, G4CQC6)
  (6S)-5,6,7,8-tetrahydrofolate + NADP(+) = 7,8-dihydrofolate + NADPH + H(+) [RHEA:15009]

Not placed at a step:
Other members. Genes: folK (HMPREF9370_1637, G4CRC7)
